EMBL GEMs Gloeobacter kilaueensis JS1: Carbohydrates and related molecules
Organism: Gloeobacter kilaueensis JS1
4 reactions and 1 gene.
The model file names no subsystems; reactions are grouped by the subsystem or pathway that their identifiers have in BiGG, VMH, KEGG or MetaCyc, so a group may be only a fragment of its pathway.

reaction | equation | compartment | EC | gene rule | PMID
Aldehyde dehydrogenase  propanal  NAD | H2O + Nicotinamide adenine dinucleotide + Propanal => 2 H+ + Nicotinamide adenine dinucleotide - reduced + Propionate (n-C3:0) | cytosol | - | WP_023171268.1 | -
Aldehyde dehydrogenase  aminoacetaldehyde  NAD | H2O + Nicotinamide adenine dinucleotide + Aminoacetaldehyde => Glycine + H+ + Nicotinamide adenine dinucleotide - reduced | cytosol | - | WP_023171268.1 | -
Aldehyde dehydrogenase  hexanal  NAD | H2O + Nicotinamide adenine dinucleotide + Hexanal => 2 H+ + Hexanoate (n-C6:0) + Nicotinamide adenine dinucleotide - reduced | cytosol | 1.2.1.3, 1.2.1.36, 1.2.1.48 | WP_023171268.1 | -
Methyl cis aconitase | 2-Methylcitrate <=> Methylisocitrate | cytosol | - | - | -